MapMan bin: Cellular respiration > oxidative phosphorylation > cytochrome c oxidase complex > core components > component COX1
Species: Physcomitrium patens
Database: MapMan bin assignment (MapMan store resource 542)
Identifier: 2.4.5.1.1
Parent bin: Cellular respiration > oxidative phosphorylation > cytochrome c oxidase complex > core components

Genes assigned to this bin (1):
- q1xgd3|q1xgd3_phypa
